RNA processing > organelle machinery > RNA modification > C-to-U RNA editing > PPR-type RNA editing factor activities > RNA editing factor (DYW7)
Chenopodium quinoa, MapMan bin assignment (MapMan store resource 546)

Identifier: 16.6.2.2.4.32
Parent bin: RNA processing > organelle machinery > RNA modification > C-to-U RNA editing > PPR-type RNA editing factor activities

Genes assigned to this bin (2):
- aur62014466-ra
- aur62034532-ra
